A KEGG organism pathway
Organism: Shewanella violacea (Prokaryotes > Bacteria > other Gammaproteobacteria > Shewanella)
The steps and any description are KEGG's general ones. This genome's genes are matched to them by orthology.

[Interactions and regulation (reference wiring, genes placed by orthology)]
  luxS is linked to R-THMF (relation type not given).

[Genes]
  luxS (SVI_3341): autoinducer-2 production protein LuxS [K07173; EC 4.4.1.21]
  hfq (SVI_0485): host factor-I protein [K03666]
  trpE (SVI_2803): anthranilate synthase component I [K01657; EC 4.1.3.27]
  trpG (SVI_2804): glutamine amido-transferase [K01658; EC 4.1.3.27]
  SVI_3873: thermolysin metallopeptidase family [K01399; EC 3.4.24.26]
  aroG (SVI_0768): phospho-2-dehydro-3-deoxyheptonate aldolase, phe-sensitive [K01626; EC 2.5.1.54]
  aroF (SVI_0960): phospho-2-dehydro-3-deoxyheptonate aldolase, tyr-sensitive [K01626; EC 2.5.1.54]
  aroH (SVI_1809): phospho-2-dehydro-3-deoxyheptonate aldolase, trp-sensitive [K01626; EC 2.5.1.54]
  SVI_2626: phenazine biosynthesis protein, PhzF family [K06998; EC 5.3.3.17]
  SVI_3479: sugar kinase, putative [K11216; EC 2.7.1.189]
  fadD-1 (SVI_2471): long-chain-fatty-acid--CoA ligase [K01897; EC 6.2.1.3]
  fadD-2 (SVI_2817): long-chain-fatty-acid--CoA ligase [K01897; EC 6.2.1.3]
  fadD-3 (SVI_3549): long-chain-fatty-acid--CoA ligase [K01897; EC 6.2.1.3]
  SVI_4085: long-chain-fatty-acid--CoA ligase, putative [K01897; EC 6.2.1.3]
  SVI_4289: long-chain-fatty-acid--CoA ligase, putative [K01897; EC 6.2.1.3]
  crp (SVI_0504): catabolite gene activator [K10914]
  ribA (SVI_2927): GTP cyclohydrolase II [K01497; EC 3.5.4.25]
  ribD (SVI_3198): riboflavin biosynthesis protein RibD [K11752; EC 3.5.4.26, 1.1.1.193]
  oxaA (SVI_0027): inner membrane protein oxaA [K03217]
  SVI_2131: extracellular alkaline serine protease precursor, putative [K14645; EC 3.4.21.-]
  aprE (SVI_2920): cold-active serine alkaline protease [K14645; EC 3.4.21.-]
  secE (SVI_4175): preprotein translocase, SecE subunit [K03073]
  secG (SVI_3292): preprotein translocase, SecG subunit [K03075]
  secY (SVI_4142): preprotein translocase, SecY subunit [K03076]
  yajC (SVI_1575): preprotein translocase, YajC subunit [K03210]
  secA (SVI_4024): preprotein translocase, SecA subunit [K03070; EC 7.4.2.8]
  ftsY (SVI_0213): cell division protein FtsY [K03110]
  secB (SVI_4304): protein-export protein SecB [K03071]
  ffh (SVI_0955): signal recognition particle protein Ffh [K03106; EC 3.6.5.4]

The pathway described above: Quorum sensing - Shewanella violacea
KEGG pathway svo02024
Class: Cellular Processes > Cellular community - prokaryotes
